Complex: Predicted complex C19orf47-KIF13B-KIF1A-KIF1C
Organism: Homo sapiens
Complex Portal accession: CPX-18658

Components:
1. KIF1C (Kinesin-like protein KIF1C, UniProt O43896)
2. KIF1A (Kinesin-like protein KIF1A, UniProt Q12756)
3. C19orf47 (Uncharacterized protein C19orf47, UniProt Q8N9M1)
4. KIF13B (Kinesin-like protein KIF13B, UniProt Q9NQT8)

hu.MAP: huMAP3_08340.1
Evidence: machine learning method evidence used in automatic assertion (ECO:0008004)